A KEGG organism pathway
Organism: Pan troglodytes (chimpanzee) (Eukaryotes > Animals > Mammals > Primates)
Derived from the reference map by orthology, which does not show that the pathway is active here.

## Interactions and regulation (reference wiring, genes placed by orthology)
Key: -> activation, -| inhibition, => induced expression, =| repressed expression, --- binding, -+- dissociation, ..> indirect effect, -/- lost interaction, ... state change.
HTT -/- REST
the complex of REST + RCOR1 + SIN3A + HDAC1/HDAC2/748850 [HDAC1_2] =| BDNF
HTT -/- the complex of CLTA group (CLTA, CLTB, CLTC, CLTCL1) + AP2A2 group (AP2A2, AP2A1, AP2B1, AP2M1, AP2S1, 736439 [AP2B1]) + HIP1/134810435 [HIP1]/463479 [HIP1]
HTT -> MAPK8/MAPK10/MAPK9
MAPK8/MAPK10/MAPK9 -| KIF5B group (KIF5B, KIF5A, KIF5C, KLC1, KLC2, KLC3, KLC4) (phosphorylation)
HTT -/- HIP1/134810435 [HIP1]/463479 [HIP1]
the complex of HIP1/134810435 [HIP1]/463479 [HIP1] + IFT57 + CASP8 -> CASP3
the complex of CREB1 group (CREB1, CREB3L1, CREB3L4, CREB3, CREB3L3, CREB3L2, CREB5) + HTT + TAF4B/TAF4 -/- PPARGC1A
PPARGC1A -/- TFAM; NRF1; SOD1; SOD2; GPX1 group (GPX1, GPX8, GPX2, GPX7, GPX3, GPX6)
HTT -| STX1A
STX1A -| CACNA1B
the complex of HTT + TP53 => BAX; BBC3
L-Glutamate -> GRM5; GRIN1/GRIN2B; GRIA1 group (GRIA1, GRIA2, GRIA3, GRIA4)
GRM5 -> GNAQ
GNAQ -> PLCB3 group (PLCB3, PLCB2, PLCB4, PLCB1)
PLCB3 group -> D-myo-Inositol 1,4,5-trisphosphate
D-myo-Inositol 1,4,5-trisphosphate -> ITPR1
DLG4 -> GRIN1/GRIN2B
Calcium cation -> TGM2
HTT -> ITPR1
HTT -| SDHA group (SDHA, SDHB, SDHC, SDHD, 107970891 [SDHA], 112207632 [SDHD]); UQCRFS1 group (UQCRFS1, CYTB, CYC1, UQCRC1, UQCRC2, UQCRH, UQCRB, UQCRQ, UQCR10, UQCR11, 107974919 [QCR7], 743898 [QCR7], 742582 [QCR9])
HTT -| KCNJ10 (indirect effect)
the complex of ERN1 + TRAF2 -> MAP3K5
MAP3K5 -> MAP2K7
MAP2K7 -> MAPK8/MAPK10/MAPK9 (phosphorylation)
HTT -> MAP3K10
HTT -| the complex of PSMA6 group (PSMA6, PSMA2, PSMA4, PSMA7, PSMA8, PSMA5, PSMA1, PSMA3, PSMB6, PSMB7, PSMB3, PSMB2, PSMB5, PSMB1, PSMB4, 112204966 [PSMA5], 112207728 [PSMA5], 107973920 [PSMB3]) + PSMC2 group (PSMC2, PSMC1, PSMC4, PSMC6, PSMC3, PSMC5, PSMD2, PSMD1, PSMD3, PSMD9, PSMD12, PSMD11, PSMD6, PSMD7, PSMD13, PSMD4, PSMD14, PSMD8, ADRM1, SEM1, 464183 [PSMC6], 129137950 [PSMD7], 129144156 [SHFM1])
MAP3K10 -> MAP2K7 (phosphorylation)
CYCS group (CYCS, 104002760 [CYC], 107967209 [CYC], 107967841 [CYC], 107970561 [CYC], 107972317 [CYC], 107973044 [CYC], 112204199 [CYC], 129135691 [CYC], 129137450 [CYC], 742456 [CYC]) -> CASP9
CASP9 -> CASP3
APAF1 -> CASP9
MTOR -| the complex of ULK1/ULK2 + ATG13 + RB1CC1 + ATG101 (phosphorylation)
AMBRA1 -> BECN1/BECN2 (phosphorylation)
HTT -| BECN1/BECN2
ATG2A/ATG2B --- WIPI1/WIPI2
RB1CC1 -> the complex of BECN1/BECN2 + PIK3R4 + NRBF2 + PIK3C3 + ATG14 (phosphorylation)
the complex of BECN1/BECN2 + PIK3R4 + NRBF2 + PIK3C3 + ATG14 -> 1-Phosphatidyl-1D-myo-inositol 3-phosphate
1-Phosphatidyl-1D-myo-inositol 3-phosphate -> WIPI1/WIPI2

## Genes
107970891: LOW QUALITY PROTEIN: succinate dehydrogenase [ubiquinone] flavoprotein subunit [K00234; EC 1.3.5.1]
SDHA (107974583): succinate dehydrogenase [ubiquinone] flavoprotein subunit, mitochondrial [K00234; EC 1.3.5.1]
SDHB (456526): succinate dehydrogenase [ubiquinone] iron-sulfur subunit, mitochondrial [K00235; EC 1.3.5.1]
SDHC (747462): succinate dehydrogenase cytochrome b560 subunit, mitochondrial isoform X2 [K00236]
112207632: LOW QUALITY PROTEIN: succinate dehydrogenase [ubiquinone] cytochrome b small subunit [K00237]
SDHD (451547): succinate dehydrogenase [ubiquinone] cytochrome b small subunit, mitochondrial isoform X2 [K00237]
UQCRFS1 (741344): cytochrome b-c1 complex subunit Rieske, mitochondrial [K00411; EC 7.1.1.8]
CYTB (807858): cytochrome b [K00412]
CYC1 (472893): cytochrome c1, heme protein, mitochondrial [K00413]
UQCRC1 (460348): cytochrome b-c1 complex subunit 1, mitochondrial [K00414]
UQCRC2 (468094): cytochrome b-c1 complex subunit 2, mitochondrial [K00415]
UQCRH (456466): cytochrome b-c1 complex subunit 6, mitochondrial [K00416]
UQCRH (742376): cytochrome b-c1 complex subunit 6 [K00416]
107974919: ubiquinol-cytochrome c reductase subunit 7 [K00417]
UQCRB (464294): cytochrome b-c1 complex subunit 7 [K00417]
743898: ubiquinol-cytochrome c reductase subunit 7 [K00417]
UQCRQ (107974864): cytochrome b-c1 complex subunit 8 [K00418]
UQCRQ (471631): ubiquinol-cytochrome c reductase complex III subunit VII [K00418]
UQCR10 (735808): cytochrome b-c1 complex subunit 9 isoform X1 [K00419]
742582: ubiquinol-cytochrome c reductase subunit 9 [K00419]
UQCR11 (743144): cytochrome b-c1 complex subunit 10 [K00420]
GPX1 (461015): glutathione peroxidase 1 [K00432; EC 1.11.1.9]
GPX8 (461872): probable glutathione peroxidase 8 [K00432; EC 1.11.1.9]
GPX2 (467483): glutathione peroxidase 2 [K00432; EC 1.11.1.9]
GPX7 (469325): glutathione peroxidase 7 precursor [K00432; EC 1.11.1.9]
GPX3 (471703): glutathione peroxidase 3 precursor [K00432; EC 1.11.1.9]
GPX6 (471920): glutathione peroxidase 6 precursor [K00432; EC 1.11.1.9]
PIK3C3 (455385): phosphatidylinositol 3-kinase catalytic subunit type 3 isoform X1 [K00914; EC 2.7.1.137]
APAF1 (452153): apoptotic protease-activating factor 1 isoform X2 [K02084]
ATP8 (807862): ATP synthase F0 subunit 8 [K02125]
ATP6 (807859): ATP synthase F0 subunit 6 [K02126]
ATP5PB (457109): ATP synthase F(0) complex subunit B1, mitochondrial [K02127]
104005313: F-type H+-transporting ATPase subunit c [K02128]
ATP5MC2 (451943): ATP synthase F(0) complex subunit C2, mitochondrial isoform X2 [K02128]
ATP5MC1 (455195): ATP synthase F(0) complex subunit C1, mitochondrial [K02128]
467320: F-type H+-transporting ATPase subunit c [K02128]
ATP5MC3 (470584): ATP synthase F(0) complex subunit C3, mitochondrial [K02128]
745138: F-type H+-transporting ATPase subunit c [K02128]
ATP5PF (744512): ATP synthase-coupling factor 6, mitochondrial isoform X1 [K02131]
ATP5F1A (455397): ATP synthase subunit alpha, mitochondrial precursor [K02132]
ATP5F1B (451999): ATP synthase subunit beta, mitochondrial [K02133; EC 7.1.2.2]
ATP5F1D (742197): ATP synthase subunit delta, mitochondrial [K02134]
ATP5F1E (100613526): ATP synthase subunit epsilon, mitochondrial [K02135]
735962: ATP synthase subunit epsilon-like protein [K02135]
ATP5F1C (450294): ATP synthase subunit gamma, mitochondrial isoform X1 [K02136]
ATP5PO (473976): ATP synthase subunit O, mitochondrial [K02137]
129135916: F-type H+-transporting ATPase subunit d [K02138]
467061: F-type H+-transporting ATPase subunit d [K02138]
ATP5PD (736468): ATP synthase subunit d, mitochondrial [K02138]
BAX (747093): apoptosis regulator BAX isoform X1 [K02159]
CASP3 (461669): caspase-3 [K02187; EC 3.4.22.56]
COX1 (807866): cytochrome c oxidase subunit I [K02256; EC 7.1.1.9]
COX2 (807864): cytochrome c oxidase subunit II [K02261]
COX3 (807869): cytochrome c oxidase subunit III [K02262]
100610650: LOW QUALITY PROTEIN: cytochrome c oxidase subunit 4 isoform 1 [K02263]
COX4I1 (454391): cytochrome c oxidase subunit 4 isoform 1, mitochondrial [K02263]
COX4I2 (469913): uncharacterized protein COX4I2 isoform X3 [K02263]
COX5A (453750): cytochrome c oxidase subunit 5A, mitochondrial precursor [K02264]
COX5B (741789): cytochrome c oxidase subunit 5B, mitochondrial [K02265]
COX6A1 (100616508): cytochrome c oxidase subunit 6A1, mitochondrial [K02266]
462655: cytochrome c oxidase subunit 6a [K02266]
COX6A2 (742678): cytochrome c oxidase subunit 6A2, mitochondrial [K02266]
112207846: cytochrome c oxidase subunit 6B1 [K02267]
COX6B2 (469014): cytochrome c oxidase subunit 6B2 [K02267]
COX6B1 (745426): cytochrome c oxidase subunit 6B1 [K02267]
COX6C (741071): cytochrome c oxidase subunit 6C [K02268]
COX7A1 (100609529): cytochrome c oxidase subunit 7A1, mitochondrial [K02270]
129143885: cytochrome c oxidase subunit 7a [K02270]
COX7A2L (459181): cytochrome c oxidase subunit 7A-related protein, mitochondrial [K02270]
COX7A2 (738626): cytochrome c oxidase subunit 7A2, mitochondrial [K02270]
COX7B2 (100615314): cytochrome c oxidase subunit 7B2, mitochondrial [K02271]
COX7B (465727): cytochrome c oxidase subunit 7B, mitochondrial [K02271]
107968018: cytochrome c oxidase subunit 7c [K02272]
107969751: cytochrome c oxidase subunit 7c [K02272]
COX7C (739452): cytochrome c oxidase subunit 7C, mitochondrial precursor [K02272]
740780: cytochrome c oxidase subunit 7C [K02272]
COX8C (100608033): cytochrome c oxidase subunit 8C [K02273]
COX8A (742828): cytochrome c oxidase subunit 8A, mitochondrial precursor [K02273]
PSMA1 (451040): proteasome subunit alpha type-1 isoform X3 [K02725; EC 3.4.25.1]
PSMA2 (472653): proteasome subunit alpha type-2 [K02726; EC 3.4.25.1]
PSMA3 (467469): proteasome subunit alpha type-3 isoform X1 [K02727; EC 3.4.25.1]
PSMA4 (453569): proteasome subunit alpha type-4 isoform X2 [K02728; EC 3.4.25.1]
112204966: proteasome subunit alpha type-5-like [K02729; EC 3.4.25.1]
112207728: proteasome subunit alpha type-5-like [K02729; EC 3.4.25.1]
PSMA5 (469795): proteasome subunit alpha type-5 [K02729; EC 3.4.25.1]
PSMA6 (452861): proteasome subunit alpha type-6 [K02730; EC 3.4.25.1]
PSMA7 (458383): proteasome subunit alpha type-7 [K02731; EC 3.4.25.1]
PSMA8 (468505): proteasome subunit alpha type-7-like isoform X1 [K02731; EC 3.4.25.1]
PSMB1 (473258): proteasome subunit beta type-1 [K02732; EC 3.4.25.1]
PSMB2 (469277): proteasome subunit beta type-2 [K02734; EC 3.4.25.1]
107973920: proteasome subunit beta type-3 [K02735; EC 3.4.25.1]
PSMB3 (454616): proteasome subunit beta type-3 [K02735; EC 3.4.25.1]
PSMB4 (457293): proteasome subunit beta type-4 [K02736; EC 3.4.25.1]
PSMB5 (467401): proteasome subunit beta type-5 isoform X1 [K02737; EC 3.4.25.1]
PSMB6 (454453): proteasome subunit beta type-6 isoform X2 [K02738; EC 3.4.25.1]
PSMB7 (464723): proteasome subunit beta type-7 [K02739; EC 3.4.25.1]
POLR2A (454463): DNA-directed RNA polymerase II subunit RPB1 isoform X1 [K03006; EC 2.7.7.6]
POLR2L (740555): DNA-directed RNA polymerases I, II, and III subunit RPABC5 [K03007]
POLR2J (100609886): DNA-directed RNA polymerase II subunit RPB11-a isoform X2 [K03008]
100610062: DNA-directed RNA polymerase II subunit RPB11-a isoform X1 [K03008]
129144550: DNA-directed RNA polymerase II subunit RPB11-A-like isoform X1 [K03008]
107967910: DNA-directed RNA polymerases I, II, and III subunit RPABC4-like [K03009]
POLR2K (741257): DNA-directed RNA polymerases I, II, and III subunit RPABC4 [K03009]
POLR2B (461305): DNA-directed RNA polymerase II subunit RPB2 [K03010; EC 2.7.7.6]
POLR2C (454119): DNA-directed RNA polymerase II subunit RPB3 [K03011]
POLR2D (100612569): DNA-directed RNA polymerase II subunit RPB4 [K03012]
POLR2E (456359): DNA-directed RNA polymerases I, II, and III subunit RPABC1 isoform X2 [K03013]
POLR2F (129135271): DNA-directed RNA polymerases I, II, and III subunit RPABC2 isoform X1 [K03014]
POLR2F (458824): DNA-directed RNA polymerases I, II, and III subunit RPABC2 isoform X1 [K03014]
POLR2G (740537): DNA-directed RNA polymerase II subunit RPB7 [K03015]
POLR2H (471027): DNA-directed RNA polymerases I, II, and III subunit RPABC3 isoform X1 [K03016]
POLR2I (746261): DNA-directed RNA polymerase II subunit RPB9 [K03017]
PSMD2 (460887): 26S proteasome non-ATPase regulatory subunit 2 [K03028]
PSMD4 (100192399): 26S proteasome non-ATPase regulatory subunit 4 [K03029]
PSMD14 (459686): 26S proteasome non-ATPase regulatory subunit 14 [K03030]
PSMD8 (456007): 26S proteasome non-ATPase regulatory subunit 8 [K03031]
PSMD1 (470674): 26S proteasome non-ATPase regulatory subunit 1 [K03032]
PSMD3 (454640): 26S proteasome non-ATPase regulatory subunit 3 [K03033]
PSMD12 (454836): 26S proteasome non-ATPase regulatory subunit 12 [K03035]
PSMD11 (454574): 26S proteasome non-ATPase regulatory subunit 11 isoform X1 [K03036]
PSMD6 (465457): 26S proteasome non-ATPase regulatory subunit 6 isoform X2 [K03037]
129137950: 26S proteasome regulatory subunit N8 [K03038]
PSMD7 (454240): 26S proteasome non-ATPase regulatory subunit 7 [K03038]
PSMD13 (450913): 26S proteasome non-ATPase regulatory subunit 13 [K03039]
PSMC2 (463632): 26S proteasome regulatory subunit 7 [K03061]
PSMC1 (453097): 26S proteasome regulatory subunit 4 isoform X2 [K03062]
PSMC4 (737578): 26S proteasome regulatory subunit 6B [K03063]
PSMC6 (452909): 26S proteasome regulatory subunit 10B [K03064]
464183: 26S proteasome regulatory subunit T4 [K03064]
PSMC3 (451172): 26S proteasome regulatory subunit 6A isoform X2 [K03065]
PSMC5 (454777): 26S proteasome regulatory subunit 8 [K03066]
TBPL2 (452923): TATA box-binding protein-like protein 2 [K03120]
TBPL1 (463010): TATA box-binding protein-like 1 [K03120]
TBP (738472): TATA-box-binding protein [K03120]
TAF4B (455347): transcription initiation factor TFIID subunit 4B [K03129]
TAF4 (458381): transcription initiation factor TFIID subunit 4 [K03129]
TRAF2 (464876): TNF receptor-associated factor 2 isoform X1 [K03173; EC 2.3.2.27]
ND1 (807867): NADH dehydrogenase subunit 1 [K03878; EC 7.1.1.2]
ND2 (807865): NADH dehydrogenase subunit 2 [K03879; EC 7.1.1.2]
ND3 (807870): NADH dehydrogenase subunit 3 [K03880; EC 7.1.1.2]
ND4 (807863): NADH dehydrogenase subunit 4 [K03881; EC 7.1.1.2]
ND4L (807868): NADH dehydrogenase subunit 4L [K03882; EC 7.1.1.2]
ND5 (807860): NADH dehydrogenase subunit 5 [K03883; EC 7.1.1.2]
ND6 (807861): NADH dehydrogenase subunit 6 [K03884; EC 7.1.1.2]
NDUFS1 (459896): NADH-ubiquinone oxidoreductase 75 kDa subunit, mitochondrial precursor [K03934; EC 7.1.1.2]
NDUFS2 (747334): NADH dehydrogenase [ubiquinone] iron-sulfur protein 2, mitochondrial precursor [K03935; EC 7.1.1.2]
NDUFS3 (451175): NADH dehydrogenase [ubiquinone] iron-sulfur protein 3, mitochondrial precursor [K03936; EC 7.1.1.2]
NDUFS4 (461878): NADH dehydrogenase [ubiquinone] iron-sulfur protein 4, mitochondrial precursor [K03937]
100613331: NADH dehydrogenase [ubiquinone] iron-sulfur protein 5-like [K03938]
107969209: NADH dehydrogenase [ubiquinone] iron-sulfur protein 5-like [K03938]
NDUFS5 (456776): NADH dehydrogenase [ubiquinone] iron-sulfur protein 5 [K03938]
NDUFS6 (742848): NADH dehydrogenase [ubiquinone] iron-sulfur protein 6, mitochondrial precursor [K03939]
NDUFS7 (100126358): NADH dehydrogenase [ubiquinone] iron-sulfur protein 7, mitochondrial precursor [K03940; EC 7.1.1.2]
NDUFS8 (451375): NADH dehydrogenase [ubiquinone] iron-sulfur protein 8, mitochondrial precursor [K03941; EC 7.1.1.2]
NDUFV1 (747209): NADH dehydrogenase [ubiquinone] flavoprotein 1, mitochondrial precursor [K03942; EC 7.1.1.2]
100608425: LOW QUALITY PROTEIN: NADH dehydrogenase [ubiquinone] flavoprotein 2 [K03943; EC 7.1.1.2]
NDUFV2 (455295): NADH dehydrogenase [ubiquinone] flavoprotein 2, mitochondrial precursor [K03943; EC 7.1.1.2]
NDUFV3 (736470): NADH dehydrogenase [ubiquinone] flavoprotein 3, mitochondrial precursor [K03944]
NDUFA1 (100608263): NADH dehydrogenase [ubiquinone] 1 alpha subcomplex subunit 1 [K03945]
NDUFA2 (462119): NADH dehydrogenase [ubiquinone] 1 alpha subcomplex subunit 2 isoform X3 [K03946]
NDUFA3 (100614219): NADH dehydrogenase [ubiquinone] 1 alpha subcomplex subunit 3 [K03947]
COXFA4L2 (100609725): NADH dehydrogenase [ubiquinone] 1 alpha subcomplex subunit 4-like 2 isoform X1 [K03948]
107967339: NADH dehydrogenase (ubiquinone) 1 alpha subcomplex subunit 4 [K03948]
107968821: NADH dehydrogenase (ubiquinone) 1 alpha subcomplex subunit 4 [K03948]
107970442: NADH dehydrogenase (ubiquinone) 1 alpha subcomplex subunit 4 [K03948]
107971002: NADH dehydrogenase (ubiquinone) 1 alpha subcomplex subunit 4 [K03948]
129138685: NADH dehydrogenase (ubiquinone) 1 alpha subcomplex subunit 4 [K03948]
739861: cytochrome c oxidase subunit NDUFA4-like [K03948]
COXFA4 (741211): cytochrome c oxidase subunit NDUFA4 [K03948]
NDUFA5 (463686): NADH dehydrogenase [ubiquinone] 1 alpha subcomplex subunit 5 [K03949]
NDUFA6 (458981): NADH dehydrogenase [ubiquinone] 1 alpha subcomplex subunit 6 [K03950]
NDUFA7 (743262): NADH dehydrogenase [ubiquinone] 1 alpha subcomplex subunit 7 [K03951]
NDUFA8 (464897): NADH dehydrogenase [ubiquinone] 1 alpha subcomplex subunit 8 [K03952]
NDUFA9 (451766): NADH dehydrogenase [ubiquinone] 1 alpha subcomplex subunit 9, mitochondrial precursor [K03953]
NDUFA10 (470696): NADH dehydrogenase [ubiquinone] 1 alpha subcomplex subunit 10, mitochondrial precursor [K03954]
NDUFAB1 (744435): acyl carrier protein, mitochondrial precursor [K03955]
NDUFA11 (739803): NADH dehydrogenase [ubiquinone] 1 alpha subcomplex subunit 11 [K03956]
129143618: NADH dehydrogenase (ubiquinone) 1 beta subcomplex subunit 1 [K03957]
NDUFB1 (453115): NADH dehydrogenase [ubiquinone] 1 beta subcomplex subunit 1 [K03957]
NDUFB2 (463780): NADH dehydrogenase [ubiquinone] 1 beta subcomplex subunit 2, mitochondrial precursor [K03958]
107968313: NADH dehydrogenase [ubiquinone] 1 beta subcomplex subunit 3-like [K03959]
NDUFB3 (459871): NADH dehydrogenase [ubiquinone] 1 beta subcomplex subunit 3 [K03959]
NDUFB4 (460612): NADH dehydrogenase [ubiquinone] 1 beta subcomplex subunit 4 [K03960]
461194: NADH dehydrogenase (ubiquinone) 1 beta subcomplex subunit 4 [K03960]
NDUFB5 (471008): NADH dehydrogenase [ubiquinone] 1 beta subcomplex subunit 5, mitochondrial precursor [K03961]
NDUFB6 (100611615): NADH dehydrogenase [ubiquinone] 1 beta subcomplex subunit 6 [K03962]
NDUFB7 (468748): NADH dehydrogenase [ubiquinone] 1 beta subcomplex subunit 7 [K03963]
NDUFB8 (744716): NADH dehydrogenase [ubiquinone] 1 beta subcomplex subunit 8, mitochondrial precursor [K03964]
NDUFB9 (464380): NADH dehydrogenase [ubiquinone] 1 beta subcomplex subunit 9 [K03965]
NDUFB10 (746648): NADH dehydrogenase [ubiquinone] 1 beta subcomplex subunit 10 [K03966]
NDUFC1 (461494): NADH dehydrogenase [ubiquinone] 1 subunit C1, mitochondrial [K03967]
NDUFC2 (451445): NADH dehydrogenase [ubiquinone] 1 subunit C2 [K03968]
BDNF (503511): brain-derived neurotrophic factor precursor [K04355]
CASP8 (746477): caspase-8 isoform X1 [K04398; EC 3.4.22.61]
CASP9 (456457): caspase-9 isoform X2 [K04399; EC 3.4.22.62]
MAP3K10 (468880): mitogen-activated protein kinase kinase kinase 10 isoform X1 [K04418; EC 2.7.11.25]
MAP3K5 (463023): mitogen-activated protein kinase kinase kinase 5 isoform X1 [K04426; EC 2.7.11.25]
MAP2K7 (743199): dual specificity mitogen-activated protein kinase kinase 7 isoform X3 [K04431; EC 2.7.12.2]
MAPK8 (450445): mitogen-activated protein kinase 8 isoform X1 [K04440; EC 2.7.11.24]
MAPK10 (461358): mitogen-activated protein kinase 10 isoform X3 [K04440; EC 2.7.11.24]
MAPK9 (462336): mitogen-activated protein kinase 9 isoform X1 [K04440; EC 2.7.11.24]
TP53 (455214): cellular tumor antigen p53 isoform X2 [K04451]
EP300 (458862): histone acetyltransferase p300 [K04498; EC 2.3.1.48]
CREBBP (467891): CREB-binding protein isoform X4 [K04498; EC 2.3.1.48]
HTT (461084): huntingtin isoform X1 [K04533]
HIP1 (129135234): huntingtin interacting protein 1 [K04559]
134810435: huntingtin interacting protein 1 [K04559]
463479: huntingtin interacting protein 1 [K04559]
STX1A (742605): syntaxin-1A [K04560]
SOD2 (449634): superoxide dismutase [Mn], mitochondrial [K04564; EC 1.15.1.1]
SOD1 (449637): superoxide dismutase [Cu-Zn] [K04565; EC 1.15.1.1]
GRM5 (451472): metabotropic glutamate receptor 5 isoform X1 [K04604]
GNAQ (472962): guanine nucleotide-binding protein G(q) subunit alpha isoform X1 [K04634]
IFT57 (470877): intraflagellar transport protein 57 homolog [K04638]
CLTA (465093): clathrin light chain A isoform X1 [K04644]
CLTB (462288): clathrin light chain B isoform X1 [K04645]
CLTC (455168): clathrin heavy chain 1 isoform X2 [K04646]
CLTCL1 (458648): clathrin heavy chain 2 isoform X11 [K04646]
HAP1 (743382): huntingtin-associated protein 1 isoform X4 [K04647]
DCTN1 (459332): dynactin subunit 1 isoform X1 [K04648]
SP1 (451939): transcription factor Sp1 isoform X1 [K04684]
CACNA1B (464893): voltage-dependent N-type calcium channel subunit alpha-1B isoform X1 [K04849]
ITPR1 (460134): inositol 1,4,5-trisphosphate receptor type 1 isoform X1 [K04958]
KCNJ10 (457431): potassium inwardly-rectifying channel subfamily J member 10 [K05003]
GRIA1 (471714): glutamate receptor 1 isoform X1 [K05197]
GRIA2 (461570): glutamate receptor 2 isoform 1 precursor [K05198]
GRIA3 (465842): glutamate receptor 3 isoform X2 [K05199]
GRIA4 (466768): glutamate receptor 4 isoform X1 [K05200]
GRIN1 (465176): glutamate receptor ionotropic, NMDA 1 isoform X1 [K05208]
GRIN2B (473373): glutamate receptor ionotropic, NMDA 2B [K05210]
SLC1A2 (450180): excitatory amino acid transporter 2 isoform X3 [K05613]
SLC1A3 (461918): excitatory amino acid transporter 1 isoform X1 [K05614]
TGM2 (469937): protein-glutamine gamma-glutamyltransferase 2 isoform X1 [K05625; EC 2.3.2.13]
PLCB3 (451290): 1-phosphatidylinositol 4,5-bisphosphate phosphodiesterase beta-3 [K05858; EC 3.1.4.11]
PLCB2 (453330): 1-phosphatidylinositol 4,5-bisphosphate phosphodiesterase beta-2 isoform X1 [K05858; EC 3.1.4.11]
PLCB4 (458093): 1-phosphatidylinositol 4,5-bisphosphate phosphodiesterase beta-4 isoform X5 [K05858; EC 3.1.4.11]
PLCB1 (469875): 1-phosphatidylinositol 4,5-bisphosphate phosphodiesterase beta-1 isoform X2 [K05858; EC 3.1.4.11]
742793: voltage-dependent anion channel protein 1 [K05862]
VDAC1 (745717): voltage-dependent anion-selective channel protein 1 isoform X2 [K05862]
101057286: ADP/ATP translocase 3-like [K05863]
SLC25A6 (107972834): ADP/ATP translocase 3 [K05863]
SLC25A6 (112206875): ADP/ATP translocase 3 [K05863]
SLC25A4 (461632): ADP/ATP translocase 1 [K05863]
SLC25A5 (736938): ADP/ATP translocase 2 [K05863]
SLC25A31 (742937): ADP/ATP translocase 4 [K05863]
CREB1 (459901): cyclic AMP-responsive element-binding protein 1 isoform X1 [K05870]
HDAC1 (107966150): histone deacetylase 1 isoform X3 [K06067; EC 3.5.1.98]
HDAC2 (462950): histone deacetylase 2 isoform X2 [K06067; EC 3.5.1.98]
748850: histone deacetylase 1 isoform X1 [K06067; EC 3.5.1.98]
ADRM1 (458386): proteasomal ubiquitin receptor ADRM1 isoform X1 [K06691]
PSMD9 (465187): 26S proteasome non-ATPase regulatory subunit 9 [K06693]
PPARGC1A (461140): peroxisome proliferator-activated receptor gamma coactivator 1-alpha isoform X1 [K07202]
MTOR (457945): serine/threonine-protein kinase mTOR isoform X1 [K07203; EC 2.7.11.1]
TUBA5 (104004490): LOW QUALITY PROTEIN: tubulin alpha-8 chain [K07374]
107973630: LOW QUALITY PROTEIN: tubulin alpha-3 chain [K07374]
129135336: tubulin alpha-8 chain-like isoform X1 [K07374]
129143398: tubulin alpha-3E chain [K07374]
TUBA1A (451875): tubulin alpha-1A chain [K07374]
TUBA1C (451876): tubulin alpha-1C chain [K07374]
TUBA1B (452423): tubulin alpha-1B chain [K07374]
TUBA8 (458641): tubulin alpha-8 chain [K07374]
TUBA3C (465169): tubulin alpha-3C chain [K07374]
TUBAL3 (466007): tubulin alpha chain-like 3 [K07374]
TUBA4A (470654): tubulin alpha-4A chain [K07374]
TUBA3E (736248): tubulin alpha-3E chain [K07374]
100608468: tubulin beta chain-like [K07375]
100608972: tubulin beta-8 chain-like [K07375]
TUBB3 (100613658): tubulin beta-3 chain [K07375]
112209436: tubulin beta-2B chain [K07375]
129144202: tubulin beta-8 chain-like isoform X1 [K07375]
TUBB6 (455508): tubulin beta-6 chain isoform X2 [K07375]
TUBB2A (462399): tubulin beta-2A chain [K07375]
TUBB2B (462400): tubulin beta-2A chain isoform X1 [K07375]
TUBB4B (465170): tubulin beta-4B chain [K07375]
TUBB4A (468685): tubulin beta-4A chain [K07375]
TUBB (471960): tubulin beta chain [K07375]
TUBB1 (736308): tubulin beta-1 chain [K07375]
737774: LOW QUALITY PROTEIN: tubulin beta-8 chain-like protein [K07375]
738663: tubulin beta-8 chain-like [K07375]
TUBB8 (739035): tubulin beta-8 chain isoform X4 [K07375]
746788: tubulin beta-8 chain-like [K07375]
747817: tubulin beta-8 chain-like protein isoform X1 [K07375]
750209: tubulin beta-8 chain isoform X2 [K07375]
ULK2 (454507): serine/threonine-protein kinase ULK2 isoform X2 [K08269; EC 2.7.11.1]
ATG13 (451155): autophagy-related protein 13 isoform X3 [K08331]
PIK3R4 (460692): phosphoinositide 3-kinase regulatory subunit 4 [K08333; EC 2.7.11.1]
BECN1 (454700): beclin-1 isoform X1 [K08334]
BECN2 (473443): beclin-2 [K08334]
PPARG (460178): peroxisome proliferator-activated receptor gamma isoform X2 [K08530]
104002760: cytochrome c [K08738]
107967209: cytochrome c-like [K08738]
107967841: cytochrome c-like [K08738]
107970561: cytochrome c [K08738]
107972317: cytochrome c-like [K08738]
107973044: cytochrome c-like isoform X1 [K08738]
112204199: cytochrome c-like [K08738]
129135691: cytochrome c [K08738]
129137450: cytochrome c [K08738]
742456: cytochrome c-like [K08738]
CYCS (744779): cytochrome c [K08738]
UCP1 (461504): mitochondrial brown fat uncoupling protein 1 [K08769]
ERN1 (454769): serine/threonine-protein kinase/endoribonuclease IRE1 isoform X1 [K08852; EC 2.7.11.1, 3.1.26.-]
CREB5 (463318): cyclic AMP-responsive element-binding protein 5 isoform X4 [K09047]
CREB3L1 (451704): cyclic AMP-responsive element-binding protein 3-like protein 1 [K09048]
CREB3L4 (457341): cyclic AMP-responsive element-binding protein 3-like protein 4 isoform X1 [K09048]
CREB3 (465081): cyclic AMP-responsive element-binding protein 3 [K09048]
CREB3L3 (468672): cyclic AMP-responsive element-binding protein 3-like protein 3 isoform X3 [K09048]
CREB3L2 (738928): cyclic AMP-responsive element-binding protein 3-like protein 2 isoform X1 [K09048]
REST (471235): RE1-silencing transcription factor isoform X1 [K09222]
PPIF (450545): peptidyl-prolyl cis-trans isomerase F, mitochondrial isoform X2 [K09565; EC 5.2.1.8]
BBC3 (107969772): bcl-2-binding component 3 isoform X3 [K10132]
KIF5B (450390): kinesin-1 heavy chain isoform X2 [K10396; EC 5.6.1.3]
KIF5A (452019): kinesin heavy chain [K10396; EC 5.6.1.3]
KIF5C (470557): kinesin heavy chain [K10396; EC 5.6.1.3]
KLC1 (453188): kinesin light chain 1 isoform X18 [K10407]
KLC2 (466670): kinesin light chain 2 isoform X2 [K10407]
KLC3 (468918): kinesin light chain 3 isoform X2 [K10407]
KLC4 (735843): kinesin light chain 4 isoform X1 [K10407]
DNAH17 (100613036): dynein axonemal heavy chain 17 [K10408]
DNAH11 (101058516): dynein axonemal heavy chain 11 [K10408]
DNAH10 (452355): dynein axonemal heavy chain 10 [K10408]
DNAH3 (453978): dynein axonemal heavy chain 3 isoform X1 [K10408]
DNAH9 (455066): dynein axonemal heavy chain 9 isoform X1 [K10408]
DNAH2 (455211): dynein axonemal heavy chain 2 isoform X2 [K10408]
DNAH14 (457773): dynein axonemal heavy chain 14 isoform X4 [K10408]
DNAH6 (459354): dynein axonemal heavy chain 6 [K10408]
DNAH7 (459842): dynein axonemal heavy chain 7 isoform X8 [K10408]
DNAH1 (460422): dynein axonemal heavy chain 1 isoform X2 [K10408]
DNAH12 (460471): dynein axonemal heavy chain 12 [K10408]
DNAH5 (461726): dynein axonemal heavy chain 5 isoform X2 [K10408]
DNAH8 (748237): dynein axonemal heavy chain 8 isoform X1 [K10408]
DNAI1 (465060): dynein axonemal intermediate chain 1 isoform X1 [K10409]
DNALI1 (456760): axonemal dynein light intermediate polypeptide 1 [K10410]
DNAL1 (739908): dynein axonemal light chain 1 isoform X1 [K10411]
DNAL4 (100611328): dynein axonemal light chain 4 [K10412]
DCTN2 (100615725): dynactin subunit 2 [K10424]
DCTN3 (465061): dynactin subunit 3 isoform X1 [K10425]
DCTN4 (462195): dynactin subunit 4 isoform X1 [K10426]
DCTN5 (453990): dynactin subunit 5 [K10427]
DCTN6 (472730): dynactin subunit 6 [K10428]
129144156: 26S proteasome complex subunit SEM1-like [K10881]
SEM1 (747549): 26S proteasome complex subunit SEM1 [K10881]
DNAI2 (743985): dynein axonemal intermediate chain 2 isoform X1 [K11143]
NDUFB11 (473588): NADH dehydrogenase [ubiquinone] 1 beta subcomplex subunit 11, mitochondrial precursor [K11351]
NDUFA12 (452134): NADH dehydrogenase [ubiquinone] 1 alpha subcomplex subunit 12 [K11352]
NDUFA13 (455877): NADH dehydrogenase [ubiquinone] 1 alpha subcomplex subunit 13 [K11353]
SIN3A (453759): paired amphipathic helix protein Sin3a isoform X2 [K11644]
AP2A2 (450939): AP-2 complex subunit alpha-2 isoform X1 [K11824]
AP2A1 (468956): AP-2 complex subunit alpha-1 isoform X2 [K11824]
AP2B1 (454587): AP-2 complex subunit beta isoform X1 [K11825]
736439: AP-2 complex subunit beta-1 [K11825]
AP2M1 (736431): AP-2 complex subunit mu [K11826]
AP2S1 (456156): AP-2 complex subunit sigma isoform X1 [K11827]
DLG4 (468444): disks large homolog 4 isoform X1 [K11828]
RCOR1 (467562): REST corepressor 1 isoform X1 [K11829]
TFAM (466079): transcription factor A, mitochondrial precursor [K11830]
NRF1 (472513): nuclear respiratory factor 1 isoform X2 [K11831]
VDAC2 (738876): voltage-dependent anion-selective channel protein 2 isoform X1 [K15040]
VDAC3 (737891): voltage-dependent anion-selective channel protein 3 isoform X2 [K15041]
ACTR1B (107973565): beta-centractin isoform X1 [K16575]
ACTR1A (466191): alpha-centractin [K16575]
ACTR10 (452933): actin-related protein 10 isoform X1 [K16576]
RB1CC1 (464173): RB1-inducible coiled-coil protein 1 isoform X3 [K17589]
ATG14 (744098): beclin 1-associated autophagy-related key regulator [K17889]
ATG2A (451304): autophagy-related protein 2 homolog A isoform X3 [K17906]
ATG2B (453143): autophagy-related protein 2 homolog B isoform X2 [K17906]
WIPI1 (468309): WD repeat domain phosphoinositide-interacting protein 1 isoform X1 [K17908]
WIPI2 (737922): WD repeat domain phosphoinositide-interacting protein 2 isoform X1 [K17908]
AMBRA1 (451154): activating molecule in BECN1-regulated autophagy protein 1 isoform X1 [K17985]
ATG101 (451914): autophagy-related protein 101 [K19730]
NRBF2 (450488): nuclear receptor-binding factor 2 isoform X2 [K21246]
ULK1 (744289): serine/threonine-protein kinase ULK1 isoform X6 [K21357; EC 2.7.11.1]

Name of this pathway: Huntington disease - Pan troglodytes (chimpanzee)
KEGG pathway ptr05016
Class: Human Diseases > Neurodegenerative disease

Huntington disease (HD) is an autosomal-dominant neurodegenerative disorder that primarily affects medium spiny striatal neurons (MSN). The symptoms are choreiform, involuntary movements, personality changes and dementia. HD is caused by a CAG repeat expansion in the IT15 gene, which results in a long stretch of polyglutamine (polyQ) close to the amino-terminus of the HD protein huntingtin (Htt). Mutant Htt (mHtt) has effects both in the cytoplasm and in the nucleus. Full-length huntingtin is cleaved by proteases in the cytoplasm, leading to the formation of cytoplasmic and neuritic aggregates. mHtt also alters vesicular transport and recycling, causes cytosolic and mitochondrial Ca2+  overload, triggers endoplasmic reticulum stress through proteasomal dysfunction, and impairs autophagy function, increasing neuronal death susceptibility. N-terminal fragments containing the polyQ strech translocate to the nucleus where they impair transcription and induce neuronal death.
